Target: NUMBL
Organism: Homo sapiens
Evidence: text mining, prediction, high-throughput screens or automatic expansion of pathway diagrams; not curated as such by hand
Identifier: Q9Y6R0
Protein name: Numb-like protein

Text-mined or predicted regulation:
1. ASCL1 (Achaete-scute homolog 1) induces transcription of NUMBL [ExTRI; PMID 22701667]
2. HNF4A (Hepatocyte nuclear factor 4-alpha) induces transcription of NUMBL [ExTRI; PMID 16865239]
3. NEUROD1 (Neurogenic differentiation factor 1) induces transcription of NUMBL [ExTRI; PMID 22701667]
4. Transcription factors without a cited paper, each regulates transcription of NUMBL: BACH1, KLF1, NFE2L1, NFE2L2 [ReMap, DoRothEA confidence D]; CTCF, E2F1, ESR1, FOS, GATA2, MITF, STAT1, TFAP2C [PAZAR, DoRothEA confidence D]; EGR1 [PAZAR, ReMap, DoRothEA confidence B]